Organism: Castellaniella defragrans 65Phen. Proteins placed by automatic annotation (unreviewed entries).

Sub-pathway: 1-deoxy-D-xylulose 5-phosphate from D-glyceraldehyde 3-phosphate and pyruvate
Step 1 of 1: 1-deoxy-D-xylulose-5-phosphate synthase (EC 2.2.1.7). Genes: dxs (BN940_12611, W8WYX9)
  D-glyceraldehyde 3-phosphate + pyruvate + H(+) = 1-deoxy-D-xylulose 5-phosphate + CO2 [RHEA:12605]

Pathway: 1-deoxy-D-xylulose 5-phosphate biosynthesis (metabolic intermediate biosynthesis) in Castellaniella defragrans 65Phen.
